CTP biosynthesis via de novo pathway in Brachyspira pilosicoli P43/6/78

Class: Pyrimidine metabolism. Proteins placed by automatic annotation (unreviewed entries).

Sub-pathway: UDP from UMP (UMPK route)
Step 1 of 1: UMP kinase (EC 2.7.4.22). Genes: pyrH (BPP43_00105, A0A3B6VRA0)
  UMP + ATP = UDP + ADP [RHEA:24400]

Sub-pathway: CTP from UDP
Step 2 of 2: CTP synthase (glutamine hydrolyzing) (EC 6.3.4.2). Genes: pyrG (BPP43_05240, A0A3B6VMF0)
  UTP + L-glutamine + ATP + H2O = CTP + L-glutamate + ADP + phosphate + 2 H(+) [RHEA:26426]
  L-glutamine + H2O = L-glutamate + NH4(+) [RHEA:15889]
  UTP + NH4(+) + ATP = CTP + ADP + phosphate + 2 H(+) [RHEA:16597]
